C5-Branched dibasic acid metabolism - Paraburkholderia graminis
KEGG pathway pgp00660
Organism: Paraburkholderia graminis (Prokaryotes > Bacteria > Betaproteobacteria > Paraburkholderia)
Projected from a reference pathway through KEGG orthologs, so not all of it need apply to this organism.
Class: Metabolism > Carbohydrate metabolism

Isoleucine biosynthesis, pyruvate => 2-oxobutanoate (module M00535, partly present):
1. Pyruvate => (R)-2-Methylmalate. Reaction R07399. No gene is listed for this step.
2. (R)-2-Methylmalate <=> 2-Methylmaleate. (R)-2-Methylmalate <=> 2-Methylmaleate + H2O (R03896, EC 4.2.1.35). Catalysed by 3-isopropylmalate/(R)-2-methylmalate dehydratase large subunit: leuC (CUJ91_03215), CUJ91_12220, leuC (CUJ91_30750); 3-isopropylmalate/(R)-2-methylmalate dehydratase small subunit: leuD (CUJ91_03220), leuD (CUJ91_30760).
3. 2-Methylmaleate <=> D-erythro-3-Methylmalate. 2-Methylmaleate + H2O <=> D-erythro-3-Methylmalate (R03898, EC 4.2.1.35). Catalysed by 3-isopropylmalate/(R)-2-methylmalate dehydratase large subunit: leuC, CUJ91_12220; 3-isopropylmalate/(R)-2-methylmalate dehydratase small subunit: leuD.
4. D-erythro-3-Methylmalate <=> 2-Oxobutanoate. 2-Oxobutanoate + CO2 + NADH + H+ <=> D-erythro-3-Methylmalate + NAD+ (R00994, EC 1.1.1.85). Catalysed by 3-isopropylmalate dehydrogenase: leuB (CUJ91_30765).

Further reactions:
Pyruvate => Parapyruvate. Parapyruvate <=> 2 Pyruvate (R00008, EC 4.1.3.17). Catalysed by 4-hydroxy-4-methyl-2-oxoglutarate aldolase: ligK (CUJ91_20615).
Pyruvate => (S)-2-Acetolactate. (S)-2-Acetolactate + CO2 <=> 2 Pyruvate (R00226, EC 2.2.1.6). Catalysed by acetolactate synthase I/II/III large subunit: CUJ91_05115, ilvB (CUJ91_05790), ilvB (CUJ91_10640), CUJ91_17740, CUJ91_22605, CUJ91_24915, CUJ91_29830, CUJ91_33555; acetolactate synthase I/III small subunit: CUJ91_05795.
Itaconate <=> Itaconyl-CoA. ATP + Itaconate + CoA <=> ADP + Orthophosphate + Itaconyl-CoA (R02404, EC 6.2.1.5). Catalysed by succinyl-CoA synthetase alpha subunit: CUJ91_14860; succinyl-CoA synthetase beta subunit: CUJ91_14865.
